Organism: Phocaeicola sartorii. Proteins placed by automatic annotation (unreviewed entries).

Sub-pathway: L-histidine from 5-phospho-alpha-D-ribose 1-diphosphate
Step 1 of 9: ATP phosphoribosyltransferase (EC 2.4.2.17). Genes: hisG (C802_01595, R9IIA4)
  1-(5-phospho-beta-D-ribosyl)-ATP + diphosphate = 5-phospho-alpha-D-ribose 1-diphosphate + ATP [RHEA:18473]
Step 3 of 9: phosphoribosyl-AMP cyclohydrolase (EC 3.5.4.19); phosphoribosyl-ATP diphosphatase (EC 3.6.1.31). Genes: hisI (C802_03549, R9I031)
  1-(5-phospho-beta-D-ribosyl)-5'-AMP + H2O = 1-(5-phospho-beta-D-ribosyl)-5-[(5-phospho-beta-D-ribosylamino)methylideneamino]imidazole-4-carboxamide [RHEA:20049]
  1-(5-phospho-beta-D-ribosyl)-ATP + H2O = 1-(5-phospho-beta-D-ribosyl)-5'-AMP + diphosphate + H(+) [RHEA:22828]
Step 4 of 9: 1-(5-phosphoribosyl)-5-[(5-phosphoribosylamino)methylideneamino]imidazole-4-carboxamide isomerase (EC 5.3.1.16). Genes: hisA (C802_03547, R9HZP5)
  1-(5-phospho-beta-D-ribosyl)-5-[(5-phospho-beta-D-ribosylamino)methylideneamino]imidazole-4-carboxamide = 5-[(5-phospho-1-deoxy-D-ribulos-1-ylimino)methylamino]-1-(5-phospho-beta-D-ribosyl)imidazole-4-carboxamide [RHEA:15469]
Step 5 of 9: imidazole glycerol-phosphate synthase (EC 4.3.2.10). Genes: hisF (C802_03548, R9I7R6)
  5-[(5-phospho-1-deoxy-D-ribulos-1-ylimino)methylamino]-1-(5-phospho-beta-D-ribosyl)imidazole-4-carboxamide + L-glutamine = D-erythro-1-(imidazol-4-yl)glycerol 3-phosphate + 5-amino-1-(5-phospho-beta-D-ribosyl)imidazole-4-carboxamide + L-glutamate + H(+) [RHEA:24793]
Step 5 of 9: imidazole glycerol-phosphate synthase (EC 4.3.2.10); glutaminase (EC 3.5.1.2). Genes: hisH (C802_03546, R9HZH9)
  5-[(5-phospho-1-deoxy-D-ribulos-1-ylimino)methylamino]-1-(5-phospho-beta-D-ribosyl)imidazole-4-carboxamide + L-glutamine = D-erythro-1-(imidazol-4-yl)glycerol 3-phosphate + 5-amino-1-(5-phospho-beta-D-ribosyl)imidazole-4-carboxamide + L-glutamate + H(+) [RHEA:24793]
  L-glutamine + H2O = L-glutamate + NH4(+) [RHEA:15889]
Step 6 of 9: imidazoleglycerol-phosphate dehydratase (EC 4.2.1.19); histidinol-phosphatase (EC 3.1.3.15). Genes: hisB (C802_01598, R9I9Y1)
  D-erythro-1-(imidazol-4-yl)glycerol 3-phosphate = 3-(imidazol-4-yl)-2-oxopropyl phosphate + H2O [RHEA:11040]
  L-histidinol phosphate + H2O = L-histidinol + phosphate [RHEA:14465]
Step 7 of 9: histidinol-phosphate transaminase (EC 2.6.1.9). Genes: hisC (C802_01597, R9IA04)
  L-histidinol phosphate + 2-oxoglutarate = 3-(imidazol-4-yl)-2-oxopropyl phosphate + L-glutamate [RHEA:23744]
Step 9 of 9: histidinol dehydrogenase (EC 1.1.1.23). Genes: hisD (C802_01596, R9IAB2)
  L-histidinol + 2 NAD(+) + H2O = L-histidine + 2 NADH + 3 H(+) [RHEA:20641]

Pathway: L-histidine biosynthesis (amino-acid biosynthesis) in Phocaeicola sartorii.
